EMBL GEMs Deinococcus misasensis DSM 22328: Cell Envelope Biosynthesis
Organism: Deinococcus misasensis DSM 22328
122 reactions and 40 genes.
The model file names no subsystems; reactions are grouped by the subsystem or pathway that their identifiers have in BiGG, VMH, KEGG or MetaCyc, so a group may be only a fragment of its pathway.

1. 3-oxoacyl-[acyl-carrier-protein] reductase (n-C4:0) (3OAR40), EC 1.1.1.100
   Acetoacetyl-ACP + H+ + NADPH <-> (3R)-3-Hydroxyacyl-[acyl-carrier protein] + NADP+  (cytosol)
   Genes: WP_034336977.1 or WP_034340048.1 or WP_034341136.1 or WP_034341979.1 or WP_034342652.1 or WP_084571505.1

2. 3-hydroxyacyl-[acyl-carrier-protein] dehydratase (n-C4:0) (3HAD40), EC 4.2.1.58
   (3R)-3-Hydroxyacyl-[acyl-carrier protein] -> But-2-enoyl-[acyl-carrier protein] + H2O  (cytosol)
   Genes: WP_034335002.1

3. Enoyl-[acyl-carrier-protein] reductase (NADH) (n-C4:0) (EAR40x), EC 2.3.1.-
   But-2-enoyl-[acyl-carrier protein] + H+ + NADH -> Butyryl-ACP (n-C4:0ACP) + NAD+  (cytosol)
   Genes: WP_034342034.1

4. 3-oxoacyl-[acyl-carrier-protein] synthase (n-C6:0) (3OAS60), EC 2.3.1.86
   Butyryl-ACP (n-C4:0ACP) + H+ + Malonyl-[acyl-carrier protein] -> 3-Oxohexanoyl-[acyl-carrier protein] + Acyl carrier protein + CO2  (cytosol)
   Genes: WP_034341352.1 or WP_034341665.1 or WP_034345525.1

5. 3-oxoacyl-[acyl-carrier-protein] reductase (n-C6:0) (3OAR60), EC 2.3.1.86
   3-Oxohexanoyl-[acyl-carrier protein] + H+ + NADPH <-> (R)-3-Hydroxyhexanoyl-[acyl-carrier protein] + NADP+  (cytosol)
   Genes: WP_034336977.1 or WP_034340048.1 or WP_034341136.1 or WP_034341979.1 or WP_034342652.1 or WP_084571505.1

6. 3-hydroxyacyl-[acyl-carrier-protein] dehydratase (n-C6:0) (3HAD60), EC 4.2.1.59
   (R)-3-Hydroxyhexanoyl-[acyl-carrier protein] -> H2O + Trans-Hex-2-enoyl-[acyl-carrier protein]  (cytosol)
   Genes: WP_034335002.1

7. Enoyl-[acyl-carrier-protein] reductase (NADH) (n-C6:0) (EAR60x), EC 2.3.1.-
   H+ + NADH + Trans-Hex-2-enoyl-[acyl-carrier protein] -> Hexanoyl-ACP (n-C6:0ACP) + NAD+  (cytosol)
   Genes: WP_034342034.1

8. 3-oxoacyl-[acyl-carrier-protein] synthase (n-C8:0) (3OAS80), EC 2.3.1.86
   H+ + Hexanoyl-ACP (n-C6:0ACP) + Malonyl-[acyl-carrier protein] -> 3-Oxooctanoyl-[acyl-carrier protein] + Acyl carrier protein + CO2  (cytosol)
   Genes: WP_034341352.1 or WP_034341665.1 or WP_034345525.1

9. 3-oxoacyl-[acyl-carrier-protein] reductase (n-C8:0) (3OAR80), EC 2.3.1.86
   3-Oxooctanoyl-[acyl-carrier protein] + H+ + NADPH <-> (R)-3-Hydroxyoctanoyl-[acyl-carrier protein] + NADP+  (cytosol)
   Genes: WP_034336977.1 or WP_034340048.1 or WP_034341136.1 or WP_034341979.1 or WP_034342652.1 or WP_084571505.1

10. 3-hydroxyacyl-[acyl-carrier-protein] dehydratase (n-C8:0) (3HAD80), EC 4.2.1.59
   (R)-3-Hydroxyoctanoyl-[acyl-carrier protein] -> H2O + Trans-Oct-2-enoyl-[acyl-carrier protein]  (cytosol)
   Genes: WP_034335002.1

11. Enoyl-[acyl-carrier-protein] reductase (NADH) (n-C8:0) (EAR80x), EC 2.3.1.-
   H+ + NADH + Trans-Oct-2-enoyl-[acyl-carrier protein] -> NAD+ + Octanoyl-ACP (n-C8:0ACP)  (cytosol)
   Genes: WP_034342034.1

12. 3-oxoacyl-[acyl-carrier-protein] synthase (n-C10:0) (3OAS100), EC 2.3.1.86
   H+ + Malonyl-[acyl-carrier protein] + Octanoyl-ACP (n-C8:0ACP) -> 3-Oxodecanoyl-[acyl-carrier protein] + Acyl carrier protein + CO2  (cytosol)
   Genes: WP_034341352.1 or WP_034341665.1 or WP_034345525.1

13. 3-oxoacyl-[acyl-carrier-protein] reductase (n-C10:0) (3OAR100), EC 2.3.1.86
   3-Oxodecanoyl-[acyl-carrier protein] + H+ + NADPH <-> (R)-3-Hydroxydecanoyl-[acyl-carrier protein] + NADP+  (cytosol)
   Genes: WP_034336977.1 or WP_034340048.1 or WP_034341136.1 or WP_034341979.1 or WP_034342652.1 or WP_084571505.1

14. 3-hydroxyacyl-[acyl-carrier-protein] dehydratase (n-C10:0) (3HAD100), EC 4.2.1.59
   (R)-3-Hydroxydecanoyl-[acyl-carrier protein] -> H2O + Trans-Dec-2-enoyl-[acyl-carrier protein]  (cytosol)
   Genes: WP_034335002.1

15. Enoyl-[acyl-carrier-protein] reductase (NADH) (n-C10:0) (EAR100x), EC 2.3.1.-
   H+ + NADH + Trans-Dec-2-enoyl-[acyl-carrier protein] -> Decanoyl-ACP (n-C10:0ACP) + NAD+  (cytosol)
   Genes: WP_034342034.1

16. 3-oxoacyl-[acyl-carrier-protein] synthase (n-C12:0) (3OAS120), EC 2.3.1.86
   Decanoyl-ACP (n-C10:0ACP) + H+ + Malonyl-[acyl-carrier protein] -> 3-Oxododecanoyl-[acyl-carrier protein] + Acyl carrier protein + CO2  (cytosol)
   Genes: WP_034341352.1 or WP_034341665.1 or WP_034345525.1

17. 3-oxoacyl-[acyl-carrier-protein] reductase (n-C12:0) (3OAR120), EC 2.3.1.86
   3-Oxododecanoyl-[acyl-carrier protein] + H+ + NADPH <-> (R)-3-Hydroxydodecanoyl-[acyl-carrier protein] + NADP+  (cytosol)
   Genes: WP_034336977.1 or WP_034340048.1 or WP_034341136.1 or WP_034341979.1 or WP_034342652.1 or WP_084571505.1

18. 3-hydroxyacyl-[acyl-carrier-protein] dehydratase (n-C12:0) (3HAD120), EC 4.2.1.59
   (R)-3-Hydroxydodecanoyl-[acyl-carrier protein] -> H2O + Trans-Dodec-2-enoyl-[acyl-carrier protein]  (cytosol)
   Genes: WP_034335002.1

19. Enoyl-[acyl-carrier-protein] reductase (NADH) (n-C12:0) (EAR120x), EC 2.3.1.-
   H+ + NADH + Trans-Dodec-2-enoyl-[acyl-carrier protein] -> Dodecanoyl-ACP (n-C12:0ACP) + NAD+  (cytosol)
   Genes: WP_034342034.1

20. 3-oxoacyl-[acyl-carrier-protein] synthase (n-C14:0) (3OAS140), EC 2.3.1.86
   Dodecanoyl-ACP (n-C12:0ACP) + H+ + Malonyl-[acyl-carrier protein] -> 3-Oxotetradecanoyl-[acyl-carrier protein] + Acyl carrier protein + CO2  (cytosol)
   Genes: WP_034341352.1 or WP_034341665.1 or WP_034345525.1

21. 3-oxoacyl-[acyl-carrier-protein] reductase (n-C14:0) (3OAR140), EC 2.3.1.86
   3-Oxotetradecanoyl-[acyl-carrier protein] + H+ + NADPH <-> (R)-3-Hydroxytetradecanoyl-[acyl-carrier protein] + NADP+  (cytosol)
   Genes: WP_034336977.1 or WP_034340048.1 or WP_034341136.1 or WP_034341979.1 or WP_034342652.1 or WP_084571505.1

22. 3-hydroxyacyl-[acyl-carrier-protein] dehydratase (n-C14:0) (3HAD140), EC 4.2.1.59
   (R)-3-Hydroxytetradecanoyl-[acyl-carrier protein] -> H2O + Trans-Tetradec-2-enoyl-[acyl-carrier protein]  (cytosol)
   Genes: WP_034335002.1

23. Enoyl-[acyl-carrier-protein] reductase (NADH) (n-C14:0) (EAR140x), EC 2.3.1.-
   H+ + NADH + Trans-Tetradec-2-enoyl-[acyl-carrier protein] -> Myristoyl-ACP (n-C14:0ACP) + NAD+  (cytosol)
   Genes: WP_034342034.1

24. 3-oxoacyl-[acyl-carrier-protein] synthase (n-C16:0) (3OAS160), EC 2.3.1.86
   H+ + Malonyl-[acyl-carrier protein] + Myristoyl-ACP (n-C14:0ACP) -> 3-Oxohexadecanoyl-[acyl-carrier protein] + Acyl carrier protein + CO2  (cytosol)
   Genes: WP_034341352.1 or WP_034341665.1 or WP_034345525.1

25. 3-oxoacyl-[acyl-carrier-protein] reductase (n-C16:0) (3OAR160), EC 2.3.1.86
   3-Oxohexadecanoyl-[acyl-carrier protein] + H+ + NADPH <-> R-3-hydroxypalmitoyl-[acyl-carrier protein] + NADP+  (cytosol)
   Genes: WP_034336977.1 or WP_034340048.1 or WP_034341136.1 or WP_034341979.1 or WP_034342652.1 or WP_084571505.1

26. 3-hydroxyacyl-[acyl-carrier-protein] dehydratase (n-C16:0) (3HAD160), EC 4.2.1.59
   R-3-hydroxypalmitoyl-[acyl-carrier protein] -> H2O + Trans-Hexadec-2-enoyl-[acyl-carrier protein]  (cytosol)
   Genes: WP_034335002.1

27. Enoyl-[acyl-carrier-protein] reductase (NADH) (n-C16:0) (EAR160x), EC 1.3.1.9
   H+ + NADH + Trans-Hexadec-2-enoyl-[acyl-carrier protein] -> NAD+ + Palmitoyl-ACP (n-C16:0ACP)  (cytosol)
   Genes: WP_034342034.1

28. 3-oxoacyl-[acyl-carrier-protein] synthase (n-C18:0) (3OAS180), EC 2.3.1.41
   H+ + Malonyl-[acyl-carrier protein] + Palmitoyl-ACP (n-C16:0ACP) -> 3-Oxooctadecanoyl-[acyl-carrier protein] + Acyl carrier protein + CO2  (cytosol)
   Genes: WP_034341352.1 or WP_034341665.1 or WP_034345525.1

29. 3-oxoacyl-[acyl-carrier-protein] reductase (n-C18:0) (3OAR180), EC 1.1.1.100
   3-Oxooctadecanoyl-[acyl-carrier protein] + H+ + NADPH <-> (R)-3-Hydroxyoctadecanoyl-[acyl-carrier protein] + NADP+  (cytosol)
   Genes: WP_034336977.1 or WP_034340048.1 or WP_034341136.1 or WP_034341979.1 or WP_034342652.1 or WP_084571505.1

30. 3-hydroxyacyl-[acyl-carrier-protein] dehydratase (n-C18:0) (3HAD180), EC 4.2.1.61
   (R)-3-Hydroxyoctadecanoyl-[acyl-carrier protein] -> H2O + Trans-octadec-2-enoyl-[acyl-carrier protein]  (cytosol)
   Genes: WP_034335002.1

31. Enoyl-[acyl-carrier-protein] reductase (NADH) (n-C18:0) (EAR180x), EC 1.3.1.9
   H+ + NADH + Trans-octadec-2-enoyl-[acyl-carrier protein] -> NAD+ + Octadecanoyl-ACP (n-C18:0ACP)  (cytosol)
   Genes: WP_034342034.1

32. Enoyl-[acyl-carrier-protein] reductase (NADPH) (n-C18:0) (EAR180y), EC 1.3.1.10
   H+ + NADPH + Trans-octadec-2-enoyl-[acyl-carrier protein] -> NADP+ + Octadecanoyl-ACP (n-C18:0ACP)  (cytosol)
   Genes: WP_034342034.1

33. Acyl-[acyl-carrier-protein] synthetase (n-C14:0) (AACPS1), EC 6.2.1.20
   Acyl carrier protein + ATP + Tetradecanoate (n-C14:0) -> AMP + Myristoyl-ACP (n-C14:0ACP) + Diphosphate  (cytosol)
   Genes: WP_051965165.1

34. Acyl-[acyl-carrier-protein] synthetase  (n-C14:1) (AACPS2), EC 6.2.1.20
   Acyl carrier protein + ATP + Tetradecenoate (n-C14:1) -> AMP + Diphosphate + Cis-tetradec-7-enoyl-[acyl-carrier protein] (n-C14:1)  (cytosol)
   Genes: WP_051965165.1

35. 3-oxoacyl-[acyl-carrier-protein] synthase (n-C16:1) (3OAS161), EC 2.3.1.41
   H+ + Malonyl-[acyl-carrier protein] + Cis-tetradec-7-enoyl-[acyl-carrier protein] (n-C14:1) -> 3-oxo-cis-palm-9-eoyl-[acyl-carrier protein] + Acyl carrier protein + CO2  (cytosol)
   Genes: WP_034341352.1 or WP_034345525.1

36. 3-oxoacyl-[acyl-carrier-protein] reductase (n-C16:1) (3OAR161), EC 1.1.1.100
   3-oxo-cis-palm-9-eoyl-[acyl-carrier protein] + H+ + NADPH -> (R)-3-hydroxy-cis-palm-9-eoyl-[acyl-carrier protein] + NADP+  (cytosol)
   Genes: WP_034336977.1 or WP_034340048.1 or WP_034341136.1 or WP_034341979.1 or WP_034342652.1 or WP_084571505.1

37. 3-hydroxyacyl-[acyl-carrier-protein] dehydratase (n-C16:1) (3HAD161), EC 4.2.1.61
   (R)-3-hydroxy-cis-palm-9-eoyl-[acyl-carrier protein] -> H2O + Trans-3-cis-9-palmitoleoyl-[acyl-carrier protein]  (cytosol)
   Genes: WP_034335002.1

38. Enoyl-[acyl-carrier-protein] reductase (NADH) (n-C16:1) (EAR161x), EC 1.3.1.9
   H+ + NADH + Trans-3-cis-9-palmitoleoyl-[acyl-carrier protein] -> Cis-hexadec-9-enoyl-[acyl-carrier protein] (n-C16:1) + NAD+  (cytosol)
   Genes: WP_034342034.1

39. 3-oxoacyl-[acyl-carrier-protein] synthase (n-C18:1) (3OAS181), EC 2.3.1.179
   H+ + Cis-hexadec-9-enoyl-[acyl-carrier protein] (n-C16:1) + Malonyl-[acyl-carrier protein] -> 3-oxo-cis-vacc-11-enoyl-[acyl-carrier protein] + Acyl carrier protein + CO2  (cytosol)
   Genes: WP_034341352.1 or WP_034341665.1 or WP_034345525.1

40. 3-oxoacyl-[acyl-carrier-protein] reductase (n-C18:1) (3OAR181), EC 1.1.1.100
   3-oxo-cis-vacc-11-enoyl-[acyl-carrier protein] + H+ + NADPH -> (R)-3-hydroxy-cis-vacc-11-enoyl-[acyl-carrier protein] + NADP+  (cytosol)
   Genes: WP_034336977.1 or WP_034340048.1 or WP_034341136.1 or WP_034341979.1 or WP_034342652.1 or WP_084571505.1

41. 3-hydroxyacyl-[acyl-carrier-protein] dehydratase (n-C18:1) (3HAD181), EC 4.2.1.61
   (R)-3-hydroxy-cis-vacc-11-enoyl-[acyl-carrier protein] -> H2O + Trans-3-cis-11-vacceoyl-[acyl-carrier protein]  (cytosol)
   Genes: WP_034335002.1

42. Enoyl-[acyl-carrier-protein] reductase (NADH) (n-C18:1) (EAR181x), EC 1.3.1.9
   H+ + NADH + Trans-3-cis-11-vacceoyl-[acyl-carrier protein] -> NAD+ + Cis-octadec-11-enoyl-[acyl-carrier protein] (n-C18:1)  (cytosol)
   Genes: WP_034342034.1

43. Enoyl-[acyl-carrier-protein] reductase (NADPH) (n-C18:1) (EAR181y), EC 1.3.1.10
   H+ + NADPH + Trans-3-cis-11-vacceoyl-[acyl-carrier protein] -> NADP+ + Cis-octadec-11-enoyl-[acyl-carrier protein] (n-C18:1)  (cytosol)
   Genes: WP_034342034.1

44. Acyl-[acyl-carrier-protein] synthetase  (n-C16:0) (AACPS3), EC 6.2.1.20
   Acyl carrier protein + ATP + Hexadecanoate (n-C16:0) -> AMP + Palmitoyl-ACP (n-C16:0ACP) + Diphosphate  (cytosol)
   Genes: WP_051965165.1

45. Acyl-[acyl-carrier-protein] synthetase  (n-C16:1) (AACPS4)
   Acyl carrier protein + ATP + Hexadecenoate (n-C16:1) -> AMP + Cis-hexadec-9-enoyl-[acyl-carrier protein] (n-C16:1) + Diphosphate  (cytosol)
   Genes: WP_051965165.1

46. Acyl-[acyl-carrier-protein] synthetase  (n-C18:1) (AACPS5)
   Acyl carrier protein + ATP + Octadecenoate (n-C18:1) -> AMP + Cis-octadec-11-enoyl-[acyl-carrier protein] (n-C18:1) + Diphosphate  (cytosol)
   Genes: WP_051965165.1

47. Acyl-[acyl-carrier-protein] synthetase  (n-C18:0) (AACPS6), EC 6.2.1.20
   Acyl carrier protein + ATP + Octadecanoate (n-C18:0) -> AMP + Octadecanoyl-ACP (n-C18:0ACP) + Diphosphate  (cytosol)
   Genes: WP_051965165.1

48. Acyl-[acyl-carrier-protein] synthetase  (n-C12:0) (AACPS7), EC 6.2.1.
   Acyl carrier protein + ATP + Dodecanoate (n-C12:0) -> AMP + Dodecanoyl-ACP (n-C12:0ACP) + Diphosphate  (cytosol)
   Genes: WP_051965165.1

49. Acyl-[acyl-carrier-protein] synthetase  (n-C10:0) (AACPS8), EC 6.2.1.20
   Acyl carrier protein + ATP + Decanoate (n-C10:0) -> AMP + Decanoyl-ACP (n-C10:0ACP) + Diphosphate  (cytosol)
   Genes: WP_051965165.1

50. Acyl-[acyl-carrier-protein] synthetase  (n-C8:0) (AACPS9), EC 6.2.1.
   Acyl carrier protein + ATP + Octanoate (n-C8:0) -> AMP + Octanoyl-ACP (n-C8:0ACP) + Diphosphate  (cytosol)
   Genes: WP_051965165.1

51. Fatty-acyl-ACP hydrolase (FA80ACPHi), EC 3.1.2.21
   H2O + Octanoyl-ACP (n-C8:0ACP) -> Acyl carrier protein + H+ + Octanoate (n-C8:0)  (cytosol)

52. Enoyl-[acyl-carrier-protein] reductase (NADPH) (n-C16:1) (EAR161y), EC 1.3.1.10
   H+ + NADPH + Trans-3-cis-9-palmitoleoyl-[acyl-carrier protein] -> Cis-hexadec-9-enoyl-[acyl-carrier protein] (n-C16:1) + NADP+  (cytosol)
   Genes: WP_034342034.1

53. Enoyl-[acyl-carrier-protein] reductase (NADPH) (n-C16:0) (EAR160y), EC 1.3.1.10
   H+ + NADPH + Trans-Hexadec-2-enoyl-[acyl-carrier protein] -> NADP+ + Palmitoyl-ACP (n-C16:0ACP)  (cytosol)
   Genes: WP_034342034.1

54. Enoyl-[acyl-carrier-protein] reductase (NADPH) (n-C14:0) (EAR140y), EC 2.3.1.86
   H+ + NADPH + Trans-Tetradec-2-enoyl-[acyl-carrier protein] -> Myristoyl-ACP (n-C14:0ACP) + NADP+  (cytosol)
   Genes: WP_034342034.1

55. Enoyl-[acyl-carrier-protein] reductase (NADPH) (n-C12:0) (EAR120y), EC 2.3.1.86
   H+ + NADPH + Trans-Dodec-2-enoyl-[acyl-carrier protein] -> Dodecanoyl-ACP (n-C12:0ACP) + NADP+  (cytosol)
   Genes: WP_034342034.1

56. Enoyl-[acyl-carrier-protein] reductase (NADPH) (n-C10:0) (EAR100y), EC 2.3.1.86
   H+ + NADPH + Trans-Dec-2-enoyl-[acyl-carrier protein] -> Decanoyl-ACP (n-C10:0ACP) + NADP+  (cytosol)
   Genes: WP_034342034.1

57. Trans-2-decenoyl-ACP isomerase (T2DECAI)
   Trans-Dec-2-enoyl-[acyl-carrier protein] <-> Cis-dec-3-enoyl-[acyl-carrier protein] (n-C10:1)  (cytosol)

58. 3-oxoacyl-[acyl-carrier-protein] synthase (n-C12:1) (3OAS121), EC 2.3.1.41
   Cis-dec-3-enoyl-[acyl-carrier protein] (n-C10:1) + H+ + Malonyl-[acyl-carrier protein] -> 3-oxo-cis-dodec-5-enoyl-[acyl-carrier protein] + Acyl carrier protein + CO2  (cytosol)
   Genes: WP_034341352.1 or WP_034345525.1

59. 3-oxoacyl-[acyl-carrier-protein] reductase (n-C12:1) (3OAR121), EC 1.1.1.100
   3-oxo-cis-dodec-5-enoyl-[acyl-carrier protein] + H+ + NADPH -> (R)-3-hydroxy-cis-dodec-5-enoyl-[acyl-carrier protein] + NADP+  (cytosol)
   Genes: WP_034336977.1 or WP_034340048.1 or WP_034341136.1 or WP_034341979.1 or WP_034342652.1 or WP_084571505.1

60. 3-hydroxyacyl-[acyl-carrier-protein] dehydratase (n-C12:1) (3HAD121), EC 4.2.1.61
   (R)-3-hydroxy-cis-dodec-5-enoyl-[acyl-carrier protein] -> H2O + Trans-3-cis-5-dodecenoyl-[acyl-carrier protein]  (cytosol)
   Genes: WP_034335002.1

61. Enoyl-[acyl-carrier-protein] reductase (NADH) (n-C12:1) (EAR121x), EC 1.3.1.9
   H+ + NADH + Trans-3-cis-5-dodecenoyl-[acyl-carrier protein] -> Cis-dodec-5-enoyl-[acyl-carrier protein] (n-C12:1) + NAD+  (cytosol)
   Genes: WP_034342034.1

62. 3-oxoacyl-[acyl-carrier-protein] synthase (n-C14:1) (3OAS141), EC 2.3.1.41
   Cis-dodec-5-enoyl-[acyl-carrier protein] (n-C12:1) + H+ + Malonyl-[acyl-carrier protein] -> 3-oxo-cis-myristol-7-eoyl-[acyl-carrier protein] + Acyl carrier protein + CO2  (cytosol)
   Genes: WP_034341352.1 or WP_034345525.1

63. 3-oxoacyl-[acyl-carrier-protein] reductase (n-C14:1) (3OAR141), EC 1.1.1.100
   3-oxo-cis-myristol-7-eoyl-[acyl-carrier protein] + H+ + NADPH -> (R)-3-hydroxy-cis-myristol-7-eoyl-[acyl-carrier protein] + NADP+  (cytosol)
   Genes: WP_034336977.1 or WP_034340048.1 or WP_034341136.1 or WP_034341979.1 or WP_034342652.1 or WP_084571505.1

64. 3-hydroxyacyl-[acyl-carrier-protein] dehydratase (n-C14:1) (3HAD141), EC 4.2.1.61
   (R)-3-hydroxy-cis-myristol-7-eoyl-[acyl-carrier protein] -> H2O + Trans-3-cis-7-myristoleoyl-[acyl-carrier protein]  (cytosol)
   Genes: WP_034335002.1

65. Enoyl-[acyl-carrier-protein] reductase (NADH) (n-C14:1) (EAR141x), EC 1.3.1.9
   H+ + NADH + Trans-3-cis-7-myristoleoyl-[acyl-carrier protein] -> NAD+ + Cis-tetradec-7-enoyl-[acyl-carrier protein] (n-C14:1)  (cytosol)
   Genes: WP_034342034.1

66. Enoyl-[acyl-carrier-protein] reductase (NADPH) (n-C14:1) (EAR141y), EC 1.3.1.10
   H+ + NADPH + Trans-3-cis-7-myristoleoyl-[acyl-carrier protein] -> NADP+ + Cis-tetradec-7-enoyl-[acyl-carrier protein] (n-C14:1)  (cytosol)
   Genes: WP_034342034.1

67. Enoyl-[acyl-carrier-protein] reductase (NADPH) (n-C12:1) (EAR121y), EC 1.3.1.10
   H+ + NADPH + Trans-3-cis-5-dodecenoyl-[acyl-carrier protein] -> Cis-dodec-5-enoyl-[acyl-carrier protein] (n-C12:1) + NADP+  (cytosol)
   Genes: WP_034342034.1

68. Enoyl-[acyl-carrier-protein] reductase (NADPH) (n-C8:0) (EAR80y), EC 2.3.1.86
   H+ + NADPH + Trans-Oct-2-enoyl-[acyl-carrier protein] -> NADP+ + Octanoyl-ACP (n-C8:0ACP)  (cytosol)
   Genes: WP_034342034.1

69. Enoyl-[acyl-carrier-protein] reductase (NADPH) (n-C6:0) (EAR60y), EC 2.3.1.86
   H+ + NADPH + Trans-Hex-2-enoyl-[acyl-carrier protein] -> Hexanoyl-ACP (n-C6:0ACP) + NADP+  (cytosol)
   Genes: WP_034342034.1

70. Enoyl-[acyl-carrier-protein] reductase (NADPH) (n-C4:0) (EAR40y), EC 2.3.1.86
   But-2-enoyl-[acyl-carrier protein] + H+ + NADPH -> Butyryl-ACP (n-C4:0ACP) + NADP+  (cytosol)
   Genes: WP_034342034.1

71. D-alanine-D-alanine ligase (reversible) (ALAALAr), EC 6.3.2.4
   2 D-Alanine + ATP <-> ADP + D-Alanyl-D-alanine + H+ + Phosphate  (cytosol)
   Genes: WP_034342165.1 or WP_051963593.1

72. UDP-N-acetylmuramoyl-L-alanyl-D-glutamyl-meso-2,6-diaminopimeloyl-D-alanyl-D-alanine synthetase (UGMDDS), EC 6.3.2.10
   D-Alanyl-D-alanine + ATP + UDP-N-acetylmuramoyl-L-alanyl-D-gamma-glutamyl-meso-2,6-diaminopimelate -> ADP + H+ + Phosphate + UDP-N-acetylmuramoyl-L-alanyl-D-glutamyl-meso-2,6-diaminopimeloyl-D-alanyl-D-alanine  (cytosol)
   Genes: WP_051963587.1

73. Phospho-N-acetylmuramoyl-pentapeptide-transferase (meso-2,6-diaminopimelate) (PAPPT3), EC 2.7.8.13
   Undecaprenyl phosphate + UDP-N-acetylmuramoyl-L-alanyl-D-glutamyl-meso-2,6-diaminopimeloyl-D-alanyl-D-alanine -> Undecaprenyl-diphospho-N-acetylmuramoyl-L-alanyl-D-glutamyl-meso-2,6-diaminopimeloyl-D-alanyl-D-alanine + UMP  (cytosol)
   Genes: WP_034338536.1

74. UDP-N-acetylglucosamine-N-acetylmuramyl-(pentapeptide)pyrophosphoryl-undecaprenol N-acetylglucosamine transferase (UAGPT3), EC 2.4.1.227
   UDP-N-acetyl-D-glucosamine + Undecaprenyl-diphospho-N-acetylmuramoyl-L-alanyl-D-glutamyl-meso-2,6-diaminopimeloyl-D-alanyl-D-alanine -> H+ + Undecaprenyl-diphospho-N-acetylmuramoyl-(N-acetylglucosamine)-L-ala-D-glu-meso-2,6-diaminopimeloyl-D-ala-D-ala + UDP  (cytosol)
   Genes: WP_034338256.1

75. Ethanolamine ammonia-lyase (ETHAAL), EC 4.3.1.7
   Ethanolamine -> Acetaldehyde + Ammonium  (cytosol)

76. Fatty-acid-CoA ligase (decanoate transport via vectoral Co-A coupling) (FACOAL100t2pp)
   ATP [cytosol] + CoA [cytosol] + Decanoate (n-C10:0) [periplasm] + H+ [periplasm] -> AMP [cytosol] + Decanoyl-CoA (n-C10:0CoA) [cytosol] + H+ [cytosol] + Diphosphate [cytosol]
   Genes: WP_034342177.1

77. Fatty-acid-CoA thioesterase (decanoate) (FACOAE100), EC 3.1.2.2
   Decanoyl-CoA (n-C10:0CoA) + H2O -> CoA + Decanoate (n-C10:0) + H+  (cytosol)

78. Fatty-acid-CoA ligase (dodecanoate transport via vectoral Co-A coupling) (FACOAL120t2pp)
   ATP [cytosol] + CoA [cytosol] + Dodecanoate (n-C12:0) [periplasm] + H+ [periplasm] -> AMP [cytosol] + Dodecanoyl-CoA (n-C12:0CoA) [cytosol] + H+ [cytosol] + Diphosphate [cytosol]
   Genes: WP_034342177.1

79. Fatty-acid-CoA ligase (tetradecanoate transport via vectoral Co-A coupling) (FACOAL140t2pp)
   ATP [cytosol] + CoA [cytosol] + H+ [periplasm] + Tetradecanoate (n-C14:0) [periplasm] -> AMP [cytosol] + H+ [cytosol] + Diphosphate [cytosol] + Tetradecanoyl-CoA (n-C14:0CoA) [cytosol]
   Genes: WP_034342177.1

80. Fatty-acid-CoA thioesterase (tetradecanoate) (FACOAE140), EC 3.1.2.2
   H2O + Tetradecanoyl-CoA (n-C14:0CoA) -> CoA + H+ + Tetradecanoate (n-C14:0)  (cytosol)
   Genes: WP_084571413.1

81. Fatty-acid-CoA ligase (tetradecenoate transport via vectoral Co-A coupling) (FACOAL141t2pp)
   ATP [cytosol] + CoA [cytosol] + H+ [periplasm] + Tetradecenoate (n-C14:1) [periplasm] -> AMP [cytosol] + H+ [cytosol] + Diphosphate [cytosol] + Tetradecenoyl-CoA (n-C14:1CoA) [cytosol]
   Genes: WP_034342177.1

82. Fatty-acid-CoA thioesterase (tetradecenoate) (FACOAE141)
   H2O + Tetradecenoyl-CoA (n-C14:1CoA) -> CoA + H+ + Tetradecenoate (n-C14:1)  (cytosol)

83. Fatty-acid-CoA ligase (hexadecanoate transport via vectoral Co-A coupling) (FACOAL160t2pp)
   ATP [cytosol] + CoA [cytosol] + H+ [periplasm] + Hexadecanoate (n-C16:0) [periplasm] -> AMP [cytosol] + H+ [cytosol] + Palmitoyl-CoA (n-C16:0CoA) [cytosol] + Diphosphate [cytosol]
   Genes: WP_034342177.1

84. Fatty-acid-CoA thioesterase (hexadecanoate) (FACOAE160), EC 3.1.2.22
   H2O + Palmitoyl-CoA (n-C16:0CoA) -> CoA + H+ + Hexadecanoate (n-C16:0)  (cytosol)
   Genes: WP_084571413.1

85. Fatty-acid-CoA ligase (hexadecenoate transport via vectoral Co-A coupling) (FACOAL161t2pp)
   ATP [cytosol] + CoA [cytosol] + H+ [periplasm] + Hexadecenoate (n-C16:1) [periplasm] -> AMP [cytosol] + H+ [cytosol] + Hexadecenoyl-CoA (n-C16:1CoA) [cytosol] + Diphosphate [cytosol]
   Genes: WP_034342177.1

86. Fatty-acid-CoA thioesterase (hexadecenoate) (FACOAE161)
   H2O + Hexadecenoyl-CoA (n-C16:1CoA) -> CoA + H+ + Hexadecenoate (n-C16:1)  (cytosol)
   Genes: WP_084571413.1

87. Fatty-acid-CoA ligase (octadecanoate transport via vectoral Co-A coupling) (FACOAL180t2pp)
   ATP [cytosol] + CoA [cytosol] + H+ [periplasm] + Octadecanoate (n-C18:0) [periplasm] -> AMP [cytosol] + H+ [cytosol] + Diphosphate [cytosol] + Stearoyl-CoA (n-C18:0CoA) [cytosol]
   Genes: WP_034342177.1

88. Fatty-acid-CoA ligase (octadecenoate transport via vectoral Co-A coupling) (FACOAL181t2pp)
   ATP [cytosol] + CoA [cytosol] + H+ [periplasm] + Octadecenoate (n-C18:1) [periplasm] -> AMP [cytosol] + H+ [cytosol] + Octadecenoyl-CoA (n-C18:1CoA) [cytosol] + Diphosphate [cytosol]
   Genes: WP_034342177.1

89. Fatty-acid-CoA ligase (hexanoate transport via vectoral Co-A coupling) (FACOAL60t2pp)
   ATP [cytosol] + CoA [cytosol] + H+ [periplasm] + Hexanoate (n-C6:0) [periplasm] -> AMP [cytosol] + H+ [cytosol] + Hexanoyl-CoA (n-C6:0CoA) [cytosol] + Diphosphate [cytosol]
   Genes: WP_034342177.1

90. Fatty-acid-CoA ligase (octanoate transport via vectoral Co-A coupling) (FACOAL80t2pp)
   ATP [cytosol] + CoA [cytosol] + H+ [periplasm] + Octanoate (n-C8:0) [periplasm] -> AMP [cytosol] + H+ [cytosol] + Octanoyl-CoA (n-C8:0CoA) [cytosol] + Diphosphate [cytosol]
   Genes: WP_034342177.1

91. Glucosamine-1-phosphate N-acetyltransferase (G1PACT), EC 2.3.1.157
   Acetyl-CoA + D-Glucosamine 1-phosphate -> N-Acetyl-D-glucosamine 1-phosphate + CoA + H+  (cytosol)
   Genes: WP_051965125.1

92. UDP-N-acetylglucosamine diphosphorylase (UAGDP), EC 2.7.7.23
   N-Acetyl-D-glucosamine 1-phosphate + H+ + UTP -> Diphosphate + UDP-N-acetyl-D-glucosamine  (cytosol)
   Genes: WP_051965125.1

93. UDP-N-acetylglucosamine 1-carboxyvinyltransferase (UAGCVT), EC 2.5.1.7
   Phosphoenolpyruvate + UDP-N-acetyl-D-glucosamine -> Phosphate + UDP-N-acetyl-3-O-(1-carboxyvinyl)-D-glucosamine  (cytosol)
   Genes: WP_034339273.1

94. UDP-N-acetylenolpyruvoylglucosamine reductase (UAPGR), EC 1.3.1.98
   H+ + NADPH + UDP-N-acetyl-3-O-(1-carboxyvinyl)-D-glucosamine -> NADP+ + UDP-N-acetylmuramate  (cytosol)
   Genes: WP_034338259.1

95. UDP-N-acetylmuramoyl-L-alanine synthetase (UAMAS), EC 6.3.2.8
   L-Alanine + ATP + UDP-N-acetylmuramate -> ADP + H+ + Phosphate + UDP-N-acetylmuramoyl-L-alanine  (cytosol)
   Genes: WP_034338544.1

96. UDP-N-acetylmuramoyl-L-alanyl-D-glutamate synthetase (UAMAGS), EC 6.3.2.9
   ATP + D-Glutamate + UDP-N-acetylmuramoyl-L-alanine -> ADP + H+ + Phosphate + UDP-N-acetylmuramoyl-L-alanyl-D-glutamate  (cytosol)
   Genes: WP_034338253.1

97. UDP-N-acetylmuramoyl-L-alanyl-D-glutamyl-meso-2,6-diaminopimelate synthetase (UAAGDS), EC 6.3.2.13
   Meso-2,6-Diaminoheptanedioate + ATP + UDP-N-acetylmuramoyl-L-alanyl-D-glutamate -> ADP + H+ + Phosphate + UDP-N-acetylmuramoyl-L-alanyl-D-gamma-glutamyl-meso-2,6-diaminopimelate  (cytosol)
   Genes: WP_034346290.1

98. Alpha-D-glucose cytidylyltransferase (G1PCTYT), EC 2.7.7.33
   CTP + D-Glucose 1-phosphate + H+ <-> Diphosphate + CDP-glucose  (cytosol)
   Genes: WP_034338700.1

99. CDP glucose 4 6 dehydratase (CDPGLC46DH), EC 4.2.1.45
   CDP-glucose -> H2O + CDP-4-dehydro-6-deoxy-D-glucose  (cytosol)

100. CDP 4 dehydro 6 deoxyglucose reductase (CDP4D6DGLCRx)
   H+ + NADH + CDP-4-dehydro-6-deoxy-D-glucose -> H2O + NAD+ + CDP-4-dehydro-3-6-dideoxy-D-glucose  (cytosol)

101. CDP abequose synthase (CDPABEQS)
   H+ + NADH + CDP-4-dehydro-3-6-dideoxy-D-glucose -> NAD+ + CDP-abequose  (cytosol)

102. Glucose-1-phosphate thymidylyltransferase (G1PTT), EC 2.7.7.24
   DTTP + D-Glucose 1-phosphate + H+ -> DTDPglucose + Diphosphate  (cytosol)
   Genes: WP_034338700.1

103. DTDPglucose 4,6-dehydratase (TDPGDH), EC 4.2.1.46
   DTDPglucose -> DTDP-4-dehydro-6-deoxy-D-glucose + H2O  (cytosol)
   Genes: WP_034338702.1 or WP_034338705.1 or WP_051965168.1

104. DTDP-4-dehydrorhamnose 3,5-epimerase (TDPDRE), EC 5.1.3.13
   DTDP-4-dehydro-6-deoxy-D-glucose -> DTDP-4-dehydro-6-deoxy-L-mannose  (cytosol)

105. DTDP-4-dehydrorhamnose reductase (TDPDRR), EC 1.1.1.133
   DTDP-4-dehydro-6-deoxy-L-mannose + H+ + NADPH -> DTDP-L-rhamnose + NADP+  (cytosol)

106. UTP-glucose-1-phosphate uridylyltransferase (irreversible) (GALUi), EC 2.7.7.9
   D-Glucose 1-phosphate + H+ + UTP -> Diphosphate + UDPglucose  (cytosol)
   Genes: WP_034341850.1

107. UDPglucose 6-dehydrogenase (UDPGD), EC 1.1.1.22
   H2O + 2 NAD+ + UDPglucose -> 3 H+ + 2 NADH + UDP-D-glucuronate  (cytosol)
   Genes: WP_034343451.1

108. Glutamine-fructose-6-phosphate transaminase (GF6PTA), EC 2.6.1.16
   D-Fructose 6-phosphate + L-Glutamine -> D-Glucosamine 6-phosphate + L-Glutamate  (cytosol)
   Genes: WP_034339268.1 or WP_084571313.1

109. Phosphoglucosamine mutase (PGAMT), EC 5.4.2.10
   D-Glucosamine 1-phosphate <-> D-Glucosamine 6-phosphate  (cytosol)
   Genes: WP_034334922.1 or WP_034341859.1

110. Glutamate racemase (GLUR), EC 5.1.1.3
   D-Glutamate <-> L-Glutamate  (cytosol)
   Genes: WP_051964380.1

111. Mannose-1-phosphate guanylyltransferase (GDP) (MAN1PT2), EC 2.7.7.22
   GDP + H+ + D-Mannose 1-phosphate -> GDP-D-mannose + Phosphate  (cytosol)
   Genes: WP_034335544.1

112. GDP-mannose mannosyl hydrolase (GDPMNH)
   GDP-D-mannose + H2O -> GDP + H+ + D-Mannose  (cytosol)

113. Myo-inositol 1-phosphatase (MI1PP), EC 3.1.3.25
   H2O + 1D-myo-Inositol 1-phosphate -> Myo-Inositol + Phosphate  (cytosol)
   Genes: WP_034342667.1

114. Murein polymerizing transglycosylase (MPTGex)
   2 Undecaprenyl-diphospho-N-acetylmuramoyl-(N-acetylglucosamine)-L-ala-D-glu-meso-2,6-diaminopimeloyl-D-ala-D-ala -> 2 H+ + Two linked disacharide pentapeptide murein units (uncrosslinked, middle of chain) + 2 Undecaprenyl diphosphate  (extracellular space)
   Genes: WP_084571162.1

115. Murein crosslinking transpeptidase 1A:(A2pm->D-ala) (periplasm) (MCTP1Aex)
   Two linked disacharide pentapeptide murein units (uncrosslinked, middle of chain) -> D-Alanine + Two disacharide linked murein units, pentapeptide crosslinked tetrapeptide (A2pm->D-ala) (middle of chain)  (extracellular space)
   Genes: WP_084571162.1

116. Murein crosslinking transpeptidase 1B:(A2pm->A2pm) (periplasm) (MCTP1Bex)
   Two linked disacharide pentapeptide murein units (uncrosslinked, middle of chain) -> D-Alanyl-D-alanine + Two disacharide linked murein units, pentapeptide corsslinked tripeptide (A2pm->A2pm) (middle of chain)  (extracellular space)
   Genes: WP_084571162.1

117. Murein polymerizing transglycosylase 2 (three linked units) (MPTG2ex)
   Two linked disacharide pentapeptide murein units (uncrosslinked, middle of chain) + Undecaprenyl-diphospho-N-acetylmuramoyl-(N-acetylglucosamine)-L-ala-D-glu-meso-2,6-diaminopimeloyl-D-ala-D-ala -> H+ + Three linked disacharide pentapeptide murein units (uncrosslinked, middle of chain) + Undecaprenyl diphosphate  (extracellular space)
   Genes: WP_084571162.1

118. Murein crosslinking transpeptidase 1A:(A2pm->D-ala) (periplasm) (MCTP2Aex)
   Three linked disacharide pentapeptide murein units (uncrosslinked, middle of chain) -> 2 D-Alanine + Three disacharide linked murein units (pentapeptide crosslinked tetrapeptide (A2pm->D-ala) tetrapeptide corsslinked tetrapeptide (A2pm->D-ala)) (middle of chain)  (extracellular space)
   Genes: WP_084571162.1

119. Undecaprenyl-diphosphatase (periplasm) (UDCPDPex)
   H2O + Undecaprenyl diphosphate -> H+ + Phosphate + Undecaprenyl phosphate  (extracellular space)
   Genes: WP_034339728.1

120. Undecaprenyl phosphate transport (external to cytoplasm) (UDCPPtexi)
   Undecaprenyl phosphate [extracellular space] -> Undecaprenyl phosphate [cytosol]

121. O-antigen Acetyl-Transferase (OACT)
   Acetyl-CoA + Undecaprenyl diphosphate galactose-rhamnose-mannose-abequose -> CoA + Undecaprenyl diphosphate galactose-rhamnose-mannose-abequose-acetyl  (cytosol)

122. Undecaprenyl-diphosphatase (UDCPDP)
   H2O + Undecaprenyl diphosphate -> H+ + Phosphate + Undecaprenyl phosphate  (cytosol)
   Genes: WP_034339728.1